L-methionine biosynthesis via salvage pathway in Sedimentitalea nanhaiensis

Class: Amino-acid biosynthesis. Proteins placed by automatic annotation (unreviewed entries).

Sub-pathway: S-methyl-5-thio-alpha-D-ribose 1-phosphate from S-methyl-5'-thioadenosine (phosphorylase route)
Step 1 of 1: S-methyl-5'-thioadenosine phosphorylase (EC 2.4.2.28). Genes: mtnP (SAMN05216236_10836, A0A1I7AZ64)
  S-methyl-5'-thioadenosine + phosphate = 5-(methylsulfanyl)-alpha-D-ribose 1-phosphate + adenine [RHEA:11852]

Sub-pathway: L-methionine from S-methyl-5-thio-alpha-D-ribose 1-phosphate
Step 1 of 6: S-methyl-5-thioribose-1-phosphate isomerase (EC 5.3.1.23). Genes: mtnA (SAMN05216236_11035, A0A1I7BGH0)
  5-(methylsulfanyl)-alpha-D-ribose 1-phosphate = 5-(methylsulfanyl)-D-ribulose 1-phosphate [RHEA:19989]
